# Galactose metabolism - Shewanella aestuarii
KEGG pathway saes00052
Organism: Shewanella aestuarii (Prokaryotes > Bacteria > other Gammaproteobacteria > Shewanella)
The steps and any description are KEGG's general ones. This genome's genes are matched to them by orthology.
Class: Metabolism > Carbohydrate metabolism

Galactose degradation, Leloir pathway, galactose => alpha-D-glucose-1P (module M00632, partly present):
(1) D-Galactose <=> alpha-D-Galactose (R10619, EC 5.1.3.3). Catalysed by aldose 1-epimerase: HBH39_01855.
(2) alpha-D-Galactose => alpha-D-Galactose 1-phosphate. ATP + alpha-D-Galactose <=> ADP + alpha-D-Galactose 1-phosphate (R01092, EC 2.7.1.6). Catalysed by galactokinase: galK (HBH39_01860).
(3) alpha-D-Galactose 1-phosphate + UDP-glucose <=> UDP-alpha-D-galactose + D-Glucose 1-phosphate. Reaction R00955. No gene is listed for this step.
(4) UDP-alpha-D-galactose <=> UDP-glucose. UDP-glucose <=> UDP-alpha-D-galactose (R00291, EC 5.1.3.2). Catalysed by UDP-glucose 4-epimerase: galE (HBH39_10645), HBH39_12075.

Further reactions:
* Sucrose => D-Glucose + D-Fructose. Sucrose + H2O <=> D-Fructose + D-Glucose (R00801, EC 3.2.1.20). Catalysed by alpha-glucosidase: HBH39_09565, HBH39_09590.
* D-Glucose 1-phosphate <=> UDP-glucose. UTP + D-Glucose 1-phosphate <=> Diphosphate + UDP-glucose (R00289, EC 2.7.7.9). Catalysed by UTP--glucose-1-phosphate uridylyltransferase: galU (HBH39_12210).
* D-Glucose 1-phosphate <=> alpha-D-Glucose 6-phosphate (R00959, EC 5.4.2.2). Catalysed by phosphoglucomutase: HBH39_08675.
